Lysine biosynthesis - Candida tropicalis
KEGG pathway ctp00300
Organism: Candida tropicalis (Eukaryotes > Fungi > Ascomycetes > Pichiomycetes)
Derived from the reference map by orthology, which does not show that the pathway is active here.
Class: Metabolism > Amino acid metabolism

## Lysine biosynthesis, AAA pathway, 2-oxoglutarate => 2-aminoadipate => lysine (module M00030, complete in this genome)
1) 2-Oxoglutarate + Acetyl-CoA => (R)-2-Hydroxybutane-1,2,4-tricarboxylate. Acetyl-CoA + H2O + 2-Oxoglutarate <=> (R)-2-Hydroxybutane-1,2,4-tricarboxylate + CoA (R00271, EC 2.3.3.14). Catalysed by homocitrate synthase: CTRG_01594, CTRG_04686.
2) (R)-2-Hydroxybutane-1,2,4-tricarboxylate <=> (Z)-But-1-ene-1,2,4-tricarboxylate. (R)-2-Hydroxybutane-1,2,4-tricarboxylate <=> (Z)-But-1-ene-1,2,4-tricarboxylate + H2O (R03444, EC 4.2.1.-). Catalysed by homoaconitase: CTRG_00642.
3) (Z)-But-1-ene-1,2,4-tricarboxylate <=> Homoisocitrate. Homoisocitrate <=> (Z)-But-1-ene-1,2,4-tricarboxylate + H2O (R04371, EC 4.2.1.36). Catalysed by homoaconitate hydratase: CTRG_03911.
4) Homoisocitrate <=> 2-Oxoadipate. Homoisocitrate + NAD+ <=> 2-Oxoadipate + CO2 + NADH + H+ (R01934, EC 1.1.1.87). Catalysed by homoisocitrate dehydrogenase: CTRG_00945.
5) 2-Oxoadipate <=> L-2-Aminoadipate. L-2-Aminoadipate + 2-Oxoglutarate <=> 2-Oxoadipate + L-Glutamate (R01939, EC 2.6.1.39). Catalysed by aromatic amino acid aminotransferase I / 2-aminoadipate transaminase: CTRG_01079.
6) L-2-Aminoadipate => L-2-Aminoadipate adenylate. L-2-Aminoadipate + ATP <=> L-2-Aminoadipate adenylate + Diphosphate (R03098, EC 1.2.1.95). Catalysed by L-2-aminoadipate reductase: CTRG_04682.
7) L-2-Aminoadipate adenylate => alpha-Aminoadipoyl-S-acyl enzyme. L-2-Aminoadipate adenylate + Holo-Lys2 <=> alpha-Aminoadipoyl-S-acyl enzyme + AMP (R04863, EC 1.2.1.95). Catalysed by L-2-aminoadipate reductase: CTRG_04682.
8) alpha-Aminoadipoyl-S-acyl enzyme => L-2-Aminoadipate 6-semialdehyde. alpha-Aminoadipoyl-S-acyl enzyme + NADPH + H+ <=> L-2-Aminoadipate 6-semialdehyde + Holo-Lys2 + NADP+ (R04390, EC 1.2.1.95). Catalysed by L-2-aminoadipate reductase: CTRG_04682.
9) L-2-Aminoadipate 6-semialdehyde <=> N6-(L-1,3-Dicarboxypropyl)-L-lysine. N6-(L-1,3-Dicarboxypropyl)-L-lysine + NADP+ + H2O <=> L-Glutamate + L-2-Aminoadipate 6-semialdehyde + NADPH + H+ (R02315, EC 1.5.1.10). Catalysed by saccharopine dehydrogenase (NADP+, L-glutamate forming): CTRG_05710.
10) N6-(L-1,3-Dicarboxypropyl)-L-lysine <=> L-Lysine. N6-(L-1,3-Dicarboxypropyl)-L-lysine + NAD+ + H2O <=> L-Lysine + 2-Oxoglutarate + NADH + H+ (R00715, EC 1.5.1.7). Catalysed by saccharopine dehydrogenase (NAD+, L-lysine forming): CTRG_03875.

## Further reactions
L-Aspartate => 4-Phospho-L-aspartate. ATP + L-Aspartate <=> ADP + 4-Phospho-L-aspartate (R00480, EC 2.7.2.4). Catalysed by aspartate kinase: CTRG_03863.
4-Phospho-L-aspartate => L-Aspartate 4-semialdehyde. L-Aspartate 4-semialdehyde + Orthophosphate + NADP+ <=> 4-Phospho-L-aspartate + NADPH + H+ (R02291, EC 1.2.1.11). Catalysed by aspartate-semialdehyde dehydrogenase: CTRG_01385.
L-Homoserine <=> L-Aspartate 4-semialdehyde. L-Homoserine + NAD+ <=> L-Aspartate 4-semialdehyde + NADH + H+ (R01773, EC 1.1.1.3). Catalysed by homoserine dehydrogenase: CTRG_04629.
L-Homoserine <=> L-Aspartate 4-semialdehyde. L-Homoserine + NADP+ <=> L-Aspartate 4-semialdehyde + NADPH + H+ (R01775, EC 1.1.1.3). Catalysed by homoserine dehydrogenase: CTRG_04629.

## Modules complete in this genome
Lysine biosynthesis, AAA pathway, 2-oxoglutarate => 2-aminoadipate => lysine (M00030)
Lysine biosynthesis, 2-oxoglutarate => 2-oxoadipate (M00433)
